Organism: Pelosinus fermentans JBW45, genome GCF_000271665.2 (Negativicutes); 6 of 11 orthologous groups of one pathway present.

- Cdd, Cytidine deaminase (COG0295; EC 3.5.4.5): JBW_RS09400 (WP_007954339.1, 134 aa), JBW_RS18620 (WP_007954229.1, 132 aa)
  (1) cytidine + H2O + H(+) = uridine + NH4(+). (2) 2'-deoxycytidine + H2O + H(+) = 2'-deoxyuridine + NH4(+)
- SsnA, Cytosine deaminase (COG0402; EC 3.5.4.1): JBW_RS11210 (WP_007956534.1, 429 aa), JBW_RS12560 (WP_007952586.1, 442 aa), JBW_RS12575 (WP_007952583.1, 425 aa)
  cytosine + H2O + H(+) = uracil + NH4(+)
- Upp, Uracil phosphoribosyltransferase (COG0035; EC 2.4.2.9): JBW_RS17240 (WP_007956009.1, 208 aa)
  UMP + diphosphate = 5-phospho-alpha-D-ribose 1-diphosphate + uracil
- PyrR, Uracil phosphoribosyltransferase (COG2065; EC 2.4.2.9): JBW_RS10280 (WP_007953056.1, 183 aa)
  UMP + diphosphate = 5-phospho-alpha-D-ribose 1-diphosphate + uracil
- Udk, Uridine kinase (COG0572; EC 2.7.1.48): JBW_RS14090 (WP_007953759.1, 553 aa)
  (1) uridine + ATP = UMP + ADP + H(+). (2) cytidine + ATP = CMP + ADP + H(+)
- DeoA, Thymidine phosphorylase (COG0213; EC 2.4.2.4): JBW_RS18610 (WP_235334271.1, 431 aa), JBW_RS25715 (WP_235333766.1, 33 aa), JBW_RS25720 (WP_235333767.1, 73 aa), JBW_RS25725 (WP_052697333.1, 66 aa)
  thymidine + phosphate = 2-deoxy-alpha-D-ribose 1-phosphate + thymine
Not found in this genome: NrdB (COG0208), NrdA (COG0209), Tdk (COG1435), Udp (COG2820), URH1 (COG1957)

Pathway or system: Pyrimidine salvage.
